Organism: Robiginitalea biformata HTCC2501, genome GCF_000024125.1 (Bacteroidota); 1 of 15 orthologous groups of one pathway present.

- NuoI, Formate hydrogenlyase subunit 6/NADH:ubiquinone oxidoreductase 23 kD subunit (chain I) (COG1143; EC 7.1.1.2): RB2501_RS05310 (WP_238528108.1, 523 aa)
  a ubiquinone + NADH + 5 H(+)(in) = a ubiquinol + NAD(+) + 4 H(+)(out)
Not found in this genome: NuoB (COG0377), NuoD (COG0649), NuoK (COG0713), NuoA (COG0838), NuoJ (COG0839), NuoC (COG0852), NuoH (COG1005), NuoN (COG1007), NuoM (COG1008), NuoL (COG1009), NuoG (COG1034), NuoF (COG1894), NuoE (COG1905), NDUFA12 (COG3761)

Pathway or system: NADH dehydrogenase.
